PGLYRP1
Organism: Homo sapiens
Evidence: text mining, prediction, high-throughput screens or automatic expansion of pathway diagrams; not curated as such by hand
Identifier: O75594
Protein name: Peptidoglycan recognition protein 1

Text-mined or predicted regulation:
- Transcription factors without a cited paper, each regulates transcription of PGLYRP1: CTCF, FOS, GATA2, STAT1 [PAZAR, DoRothEA confidence D]